Organism: Oryza sativa Japonica Group
Source: MapMan bin assignment (MapMan store resource 541)

Family (7):
LOC4346626, LOC9270505, LOC9270263, LOC4337811, LOC4351027, LOC4344217, LOC4352928

Family (22):
- LOC4337604 (cation/H(+) antiporter 20)
- LOC9272586 (cation/H(+) antiporter 15)
- LOC4338277 (cation/H(+) antiporter 19)
- LOC4337441 (K(+) efflux antiporter 2, chloroplastic)
- LOC4339137 (cation/H(+) antiporter 15)
- LOC4352800 (cation/H(+) antiporter 19)
- LOC4341306 (K(+) efflux antiporter 4)
- LOC4344527 (cation/H(+) antiporter 15)
- LOC4352807 (K(+) efflux antiporter 3, chloroplastic)
- LOC4331483 (K(+) efflux antiporter 5)
- LOC4331269 (cation/H(+) antiporter 15)
- LOC9268831 (cation/H(+) antiporter 15)
- LOC4327491 (cation/H(+) antiporter 15)
- LOC4349570 (cation/H(+) antiporter 15)
- LOC_Os01g73810
- LOC_Os12g01820
- LOC9270824 (cation/H(+) antiporter 19)
- LOC4352922 (cation/H(+) antiporter 28)
- LOC4351361 (cation/H(+) antiporter 15)
- LOC4338641 (cation/H(+) antiporter 20)
- LOC4347753 (cation/H(+) antiporter 2)
- LOC9267291 (cation/H(+) antiporter 15)

MapMan bin: Solute transport > carrier-mediated transport > CPA superfamily
Identifier: 24.2.8
Parent bin: Solute transport > carrier-mediated transport
Child terms with annotated genes: Solute transport > carrier-mediated transport > CPA superfamily > CPA-1 family (7); Solute transport > carrier-mediated transport > CPA superfamily > CPA-2 family (22)
